Gut microbiome atlas model msp_0056: Purine metabolism
Organism: unclassified Lachnoclostridium (metagenomic species pangenome msp_0056)
77 reactions.
The model file names no subsystems; reactions are grouped by the subsystem or pathway that their identifiers have in BiGG, VMH, KEGG or MetaCyc, so a group may be only a fragment of its pathway.

1. ATP phosphohydrolase (protein-secreting), EC 3.6.1.3, 3.6.1.5, 3.6.1.8, 3.6.1.15, 3.6.3.1, 3.6.3.2, 3.6.3.3, 3.6.3.4, 3.6.3.5, 3.6.3.6, 3.6.3.7, 3.6.3.8, 3.6.3.9, 3.6.3.10, 3.6.3.11, 3.6.3.12, 3.6.3.14, 3.6.3.15, 3.6.3.16, 3.6.3.17, 3.6.3.18, 3.6.3.19, 3.6.3.20, 3.6.3.21, 3.6.3.22, 3.6.3.23, 3.6.3.24, 3.6.3.25, 3.6.3.26, 3.6.3.27, 3.6.3.28, 3.6.3.29, 3.6.3.30, 3.6.3.31, 3.6.3.32, 3.6.3.33, 3.6.3.34, 3.6.3.35, 3.6.3.36, 3.6.3.37, 3.6.3.38, 3.6.3.39, 3.6.3.40, 3.6.3.41, 3.6.3.42, 3.6.3.43, 3.6.3.44, 3.6.3.46, 3.6.3.47, 3.6.3.48, 3.6.3.49, 3.6.3.50, 3.6.3.51, 3.6.3.52, 3.6.3.53, 3.6.4.1, 3.6.4.2, 3.6.4.3, 3.6.4.4, 3.6.4.5, 3.6.4.6, 3.6.4.7, 3.6.4.8, 3.6.4.9, 3.6.4.10, 3.6.4.11, 3.6.1.-
   H2O + ATP => ADP + Phosphate + H+  (cytosol)

2. ATP pyrophosphate-lyase (cyclizing), EC 4.6.1.1
   ATP => PPi + cAMP  (cytosol)

3. Adenosine 3',5'-phosphate 5'-nucleotidohydrolase, EC 3.1.4.17
   H2O + cAMP => AMP  (cytosol)

4. ATP:AMP phosphotransferase, EC 2.7.4.3
   ATP + AMP <=> 2 ADP  (cytosol)

5. ATP:carbamate phosphotransferase, EC 2.7.2.2
   ATP + CO2 + NH3 <=> ADP + H+ + Carbamoylphosphate  (cytosol)

6. AMP phosphoribohydrolase, EC 3.2.2.4
   H2O + AMP <=> ribose-5-phosphate + Adenine  (cytosol)

7. AMP:pyrophosphate phosphoribosyltransferase, EC 2.4.2.7, 2.4.2.8
   PRPP + Adenine => PPi + AMP  (cytosol)

8. Adenine aminohydrolase, EC 3.5.4.2
   H2O + H+ + Adenine => NH3 + HYXN  (cytosol)

9. IMP:pyrophosphate phosphoribosyltransferase, EC 2.4.2.8
   PRPP + HYXN => PPi + IMP  (cytosol)

10. Inosine 5'-monophosphate phosphohydrolase, EC 3.1.3.5, 3.1.3.5
   H2O + IMP => Phosphate + H+ + Inosine  (cytosol)

11. Inosine ribohydrolase, EC 3.2.2.1, 3.2.2.2, 3.2.2.8
   H2O + Inosine <=> D-Ribose + HYXN  (cytosol)

12. Adenosine ribohydrolase, EC 3.2.2.1, 3.2.2.7, 3.2.2.8
   H2O + Adenosine <=> D-Ribose + Adenine  (cytosol)

13. Guanosine ribohydrolase, EC 3.2.2.1, 3.2.2.8
   H2O + Guanosine <=> D-Ribose + Guanine  (cytosol)

14. Xanthosine ribohydrolase, EC 3.2.2.1, 3.2.2.8
   H2O + Xanthosine <=> D-Ribose + XAN  (cytosol)

15. Xanthine:NAD+ oxidoreductase, EC 1.17.1.4, 1.1.1.204
   H2O + NAD + HYXN <=> NADH + H+ + XAN  (cytosol)

16. xanthine:NAD+ oxidoreductase, EC 1.17.1.4, 1.1.1.204
   H2O + NAD + XAN => NADH + H+ + Urate  (cytosol)

17. XMP:pyrophosphate phosphoribosyltransferase, EC 2.4.2.22, 2.4.2.8
   PRPP + XAN => PPi + XMP  (cytosol)

18. IMP:NAD+ oxidoreductase, EC 1.1.1.205
   H2O + NAD + IMP <=> NADH + H+ + XMP  (cytosol)

19. Xanthosine-5'-phosphate:ammonia ligase (AMP-forming), EC 6.3.4.1, 6.3.5.2
   ATP + NH3 + XMP <=> PPi + AMP + H+ + GMP  (cytosol)

20. ATP:(d)GMP phosphotransferase, EC 2.7.4.8
   ATP + GMP <=> ADP + GDP  (cytosol)

21. Guanosine 5'-monophosphate phosphohydrolase, EC 3.1.3.5, 3.1.3.5
   H2O + GMP => Phosphate + H+ + Guanosine  (cytosol)

22. guanosine:orthophosphate ribosyltransferase, EC 2.4.2.1, 2.4.2.15
   Phosphate + H+ + Guanosine <=> Guanine + Ribose 1-phosphate  (cytosol)

23. GMP:pyrophosphate phosphoribosyltransferase, EC 2.4.2.7, 2.4.2.8, 2.4.2.22
   PRPP + Guanine => PPi + GMP  (cytosol)

24. Guanine aminohydrolase, EC 3.5.4.3
   H2O + H+ + Guanine => NH3 + XAN  (cytosol)

25. Xanthosine:orthophosphate ribosyltransferase, EC 2.4.2.1
   Phosphate + H+ + Xanthosine <=> XAN + Ribose 1-phosphate  (cytosol)

26. Adenosine:orthophosphate ribosyltransferase, EC 2.4.2.1
   Phosphate + H+ + Adenosine <=> Adenine + Ribose 1-phosphate  (cytosol)

27. Deoxyadenosine:orthophosphate ribosyltransferase, EC 2.4.2.1, 2.4.2.4
   Phosphate + H+ + Deoxyadenosine <=> Adenine + deoxyribose-1-phosphate  (cytosol)

28. Deoxyguanosine:orthophosphate ribosyltransferase, EC 2.4.2.1, 2.4.2.4
   Phosphate + H+ + Deoxyguanosine <=> Guanine + deoxyribose-1-phosphate  (cytosol)

29. Deoxyinosine:orthophosphate ribosyltransferase, EC 2.4.2.1, 2.4.2.4
   Phosphate + H+ + Deoxyinosine <=> HYXN + deoxyribose-1-phosphate  (cytosol)

30. inosine:orthophosphate ribosyltransferase, EC 2.4.2.1, 2.4.2.15
   Phosphate + H+ + Inosine <=> HYXN + Ribose 1-phosphate  (cytosol)

31. Xanthosine-5'-phosphate:L-glutamine amido-ligase (AMP-forming), EC 6.3.5.2
   H2O + ATP + L-Glutamine + XMP => PPi + AMP + L-Glutamate + H+ + GMP  (cytosol)

32. Xanthosine 5'-phosphate phosphohydrolase, EC 3.1.3.5, 3.1.3.5
   H2O + XMP => Phosphate + H+ + Xanthosine  (cytosol)

33. IMP 1,2-hydrolase (decyclizing), EC 3.5.4.10
   H2O + IMP <=> FAICAR  (cytosol)

34. IMP:L-aspartate ligase (GDP-forming), EC 6.3.4.4
   GTP + L-Aspartate + IMP <=> Phosphate + GDP + 2 H+ + Adenylosuccinate  (cytosol)

35. N6-(1,2-Dicarboxyethyl)AMP AMP-lyase, EC 4.3.2.2
   Adenylosuccinate <=> AMP + Fumarate  (cytosol)

36. 1-(5'-Phosphoribosyl)-5-amino-4-(N-succinocarboxamide)-imidazole, EC 4.3.2.2
   SAICAR <=> Fumarate + AICAR  (cytosol)

37. 10-Formyltetrahydrofolate:5'-phosphoribosyl-5-amino-4-, EC 2.1.2.3
   10-Formyltetrahydrofolate + AICAR => Tetrahydrofolate + FAICAR  (cytosol)

38. Adenosine 5'-monophosphate phosphohydrolase, EC 3.1.3.5, 3.1.3.5
   H2O + AMP => Phosphate + H+ + Adenosine  (cytosol)

39. ATP:adenosine 5'-phosphotransferase, EC 2.7.1.20, 2.7.1.74
   ATP + Adenosine => ADP + AMP  (cytosol)

40. Adenosine aminohydrolase, EC 3.5.4.4
   H2O + H+ + Adenosine => NH3 + Inosine  (cytosol)

41. P1,P4-Bis(5'-adenosyl) tetraphosphate nucleotidohydrolase, EC 3.6.1.17
   H2O + AppppA => ATP + AMP  (cytosol)

42. Guanosine 5'-triphosphate pyrophosphohydrolase, EC 3.6.1.8, 3.6.1.19
   H2O + GTP => PPi + GMP  (cytosol)

43. ATP:GTP 3'-pyrophosphotransferase, EC 2.7.6.5
   ATP + GTP => AMP + Guanosine 5'-triphosphate,3'-diphosphate  (cytosol)

44. Guanosine 3'-diphosphate 5'-triphosphate 5'-phosphohydrolase, EC 3.6.1.11, 3.6.1.40
   H2O + Guanosine 5'-triphosphate,3'-diphosphate => Phosphate + H+ + Guanosine 3',5'-bis(diphosphate)  (cytosol)

45. Guanosine-3',5'-bis(diphosphate) 3'-pyrophosphohydrolase, EC 3.1.7.2
   H2O + Guanosine 3',5'-bis(diphosphate) => PPi + GDP  (cytosol)

46. GTP:pyruvate O2-phosphotransferase, EC 2.7.1.40
   GDP + Phosphoenolpyruvate => Pyruvate + GTP  (cytosol)

47. GTP pyrophosphate-lyase (cyclizing), EC 4.6.1.1, 4.6.1.2
   GTP => PPi + cGMP  (cytosol)

48. Ureidoglycolate amidohydrolase (decarboxylating), EC 3.5.3.19
   H2O + 2 H+ + Ureidoglycolate <=> CO2 + 2 NH3 + Glyoxalate  (cytosol)

49. Inosine 5'-triphosphate pyrophosphohydrolase, EC 3.6.1.8, 3.6.1.19
   H2O + ITP => PPi + IMP  (cytosol)

50. (-)-Ureidoglycolate urea-lyase, EC 4.3.2.3
   Ureidoglycolate => Glyoxalate + Urea  (cytosol)

51. ADPribose ribophosphohydrolase, EC 3.6.1.13
   H2O + ADPribose => AMP + ribose-5-phosphate  (cytosol)

52. 5-Phosphoribosylamine:pyrophosphate phosphoribosyltransferase, EC 2.4.2.14
   H2O + L-Glutamine + PRPP => PPi + L-Glutamate + 5-Phosphoribosylamine  (cytosol)

53. 5-Phospho-D-ribosylamine:glycine ligase (ADP-forming), EC 6.3.4.13
   ATP + Glycine + 5-Phosphoribosylamine => ADP + Phosphate + H+ + GAR  (cytosol)

54. 10-Formyltetrahydrofolate:5'-phosphoribosylglycinamide, EC 2.1.2.2
   10-Formyltetrahydrofolate + GAR => H+ + Tetrahydrofolate + N-Formyl-GAR  (cytosol)

55. 5'-Phosphoribosylformylglycinamide:L-glutamine amido-ligase, EC 6.3.5.3
   H2O + ATP + L-Glutamine + N-Formyl-GAR => ADP + Phosphate + L-Glutamate + H+ + 5'-Phosphoribosylformylglycinamidine  (cytosol)

56. 2-(Formamido)-N1-(5-phosphoribosyl)acetamidine cyclo-ligase, EC 6.3.3.1
   ATP + 5'-Phosphoribosylformylglycinamidine <=> ADP + Phosphate + H+ + AIR  (cytosol)

57. P1,P4-Bis(5'-nucleosyl)-tetraphosphate nucleotidohydrolase, EC 3.6.1.17
   H2O + GppppG => GTP + GMP  (cytosol)

58. allantoate amidinohydrolase (decarboxylating), EC 3.5.3.9
   H2O + 2 H+ + Allantoate => CO2 + NH3 + Ureidoglycine  (cytosol)

59. Deoxyadenosine aminohydrolase, EC 3.5.4.4
   H2O + H+ + Deoxyadenosine => NH3 + Deoxyinosine  (cytosol)

60. P1,P4-Bis(5'-nucleosyl)-tetraphosphate nucleotidohydrolase, EC 3.6.1.17
   H2O + XppppX => XMP + XTP  (cytosol)

61. XTP pyrophosphohydrolase, EC 3.6.1.19
   H2O + XTP => PPi + XMP  (cytosol)

62. 2'-Deoxyinosine-5'-triphosphate pyrophosphohydrolase, EC 3.6.1.19
   H2O + dITP => PPi + dIMP  (cytosol)

63. 2',3'-Cyclic AMP 3'-nucleotidohydrolase, EC 3.1.4.16
   H2O + 2',3'-Cyclic AMP => 3'-AMP  (cytosol)

64. 3'-Adenosine monophosphate phosphohydrolase, EC 3.1.3.6
   H2O + 3'-AMP => Phosphate + H+ + Adenosine  (cytosol)

65. (S)(+)-Allantoin racemase, EC 5.1.99.3
   Allantoin <=> (R)-Allantoin  (cytosol)

66. 1-(5'-Phosphoribosyl)-5-amino-4-imidazolecarboxamide:pyrophosphate, EC 2.4.2.7
   PRPP + 5-Amino-4-imidazolecarboxyamide => PPi + AICAR  (cytosol)

67. 1-(5-Phosphoribosyl)-5-amino-4-carboxyimidazole:L-aspartate ligase, EC 6.3.2.6
   ATP + L-Aspartate + 5'-Phosphoribosyl-4-carboxy-5-aminoimidazole => ADP + Phosphate + 2 H+ + SAICAR  (cytosol)

68. 2',3'-Cyclic GMP 3'-nucleotidohydrolase, EC 3.1.4.16
   H2O + 2',3'-Cyclic GMP => Gp  (cytosol)

69. Guanosine 3'-phosphate phosphohydrolase, EC 3.1.3.6
   H2O + Gp => Phosphate + H+ + Guanosine  (cytosol)

70. 5-carboxyamino-1-(5-phospho-D-ribosyl)imidazole carboxymutase, EC 5.4.99.18
   5'-Phosphoribosyl-4-carboxy-5-aminoimidazole => H+ + 5-phosphoribosyl-5-carboxyaminoimidazole  (cytosol)

71. Ribonucleotide reductase: GDP, EC 1.17.4.1
   GDP + trdrd => H2O + dGDP + trdox  (cytosol)

72. dATP:pyruvate O2-phosphotransferase, EC 2.7.1.40
   Phosphoenolpyruvate + dGDP => Pyruvate + dGTP  (cytosol)

73. 2'-Deoxyguanosine 5'-triphosphate pyrophosphohydrolase, EC 3.6.1.19
   H2O + dGTP => PPi + dGMP  (cytosol)

74. 2'-Deoxyguanosine 5'-monophosphate phosphohydrolase, EC 3.1.3.5, 3.1.3.5
   H2O + dGMP => Phosphate + H+ + Deoxyguanosine  (cytosol)

75. dGTP triphosphohydrolase, EC 3.1.5.1
   H+ + Deoxyguanosine + Triphosphate => H2O + dGTP  (cytosol)

76. ATP:(d)GMP phosphotransferase, EC 2.7.4.12, 2.7.4.8
   ATP + dGMP <=> ADP + dGDP  (cytosol)

77. Ribonucleotide reductase: GTP, EC 1.17.4.2
   GTP + trdrd => H2O + dGTP + trdox  (cytosol)